UDP-L-arabinose biosynthesis and transport

Organism: Hordeum vulgare
Source: Plant Reactome R-HVU-1119574; GO: UDP-L-arabinose biosynthetic process (GO:0033358)

Inferred computationally, by protein orthology, from the curated rice pathway; names of forms and residue numbers follow that pathway's proteins.

Part of: Carbohydrate metabolism

Steps, following the curated links (steps without a link are placed after those that make their inputs):

Step 1. UDP-glucose + 2 NAD+ + H2O -->UDP-glucuronate + 2 NADH + 2 H+
Inputs: UDP-Glc + 2 NAD+ + H2O
Outputs: UDP-GlcA + 2 H+ + 2 NADH
Location: cytosol
Catalysed by: UGD, UDP-glucose 6-dehydrogenase activity (EC 1.1.1.22)
Where:
  UDP-Glc = UDP-alpha-D-glucose(2-)
  UDP-GlcA = UDP-alpha-D-glucuronate(3-)
  UGD = any of LOC123448035, LOC123451137, Homologues of UDP-glucose 6-dehydrogenase (LOC_OS12G25690.1)
  Homologues of UDP-glucose 6-dehydrogenase (LOC_OS12G25690.1) = any of LOC123447527, LOC123452310

Step 2. Transport of UDP-glucuronate from cyt to golgi lumen
Inputs: UDP-GlcA [cytosol]
Outputs: UDP-GlcA [Golgi lumen]
Catalysed by: LOC123404107 [Golgi membrane], UDP-glucuronate transmembrane transporter activity

Step 3. UDP-D-glucuronate + H+ -->UDP-D-xylose + CO2
Inputs: H+ + UDP-GlcA
Outputs: UDP-Xyl + CO2
Location: Golgi lumen
Catalysed by: LOC123445656, UDP-D-apiose synthase activity
Where:
  UDP-Xyl = UDP-alpha-D-xylose(2-)

Step 4. L-arabinose-->beta-L-arabinose 1-phosphate
Inputs: L-arabinose + ATP
Outputs: beta-L-arabinose 1-phosphate + ADP
Location: cytosol
Catalysed by: L-arabinokinase, L-arabinokinase activity (EC 2.7.1.46)
Where:
  L-arabinose = L-arabinopyranose
  L-arabinokinase = any of LOC123401565, LOC123407561
Next: step 5

Step 5. beta-L-arabinose 1-phosphate+UTP->UDP-L-arabinose+diphosphate
Inputs: UTP + beta-L-arabinose 1-phosphate + H+
Outputs: PPi + UDP-beta-L-arabinopyranose
Location: cytosol
Catalysed by: LOC123413667, L-arabinokinase activity (EC 2.7.1.46)

Step 6. UDP-arabinofuranose->UDP-L-arabinose
Inputs: UDP-beta-L-arabinofuranose
Outputs: UDP-beta-L-arabinopyranose
Location: cytosol
Catalysed by: UAM [Golgi membrane], UDP-arabinopyranose mutase activity (EC 5.4.99.30)
Where:
  UAM = complex of LOC123448522, LOC123428052, LOC123425415

Step 7. UDP-L-arabinopyranose->UDP-Xyl
Inputs: UDP-beta-L-arabinopyranose
Outputs: UDP-Xyl
Location: Golgi lumen
Catalysed by: UEL [Golgi membrane], UDP-arabinose 4-epimerase activity (EC 5.1.3.5)
Where:
  UEL = any of LOC123399815, LOC123427818, LOC123407889

Step 8. UDP-Xyl->UDP-L-arabinopyranose
Inputs: UDP-Xyl
Outputs: UDP-beta-L-arabinopyranose
Location: Golgi lumen

Step 9. UDP-L-arabinose--->UDP-arabinofuranose
Inputs: UDP-beta-L-arabinopyranose
Outputs: UDP-beta-L-arabinofuranose
Location: cytosol

Step 10. transport of UDP-AraF from cyt to Golgi
Inputs: UDP-beta-L-arabinofuranose [cytosol]
Outputs: UDP-beta-L-arabinofuranose [Golgi lumen]
Catalysed by: UAfT [Golgi membrane], arabinose transmembrane transporter activity
Where:
  UAfT = any of LOC123444628, LOC123443964, LOC123396494

Members (18): LOC123396494, LOC123399815, LOC123401565, LOC123404107, LOC123407561, LOC123407889, LOC123413667, LOC123425415, LOC123427818, LOC123428052, LOC123443964, LOC123444628, LOC123445656, LOC123447527, LOC123448035, LOC123448522, LOC123451137, LOC123452310